Pyrimidine biosynthesis in Petrocella atlantisensis

Genome GCF_900538275.1 (Clostridia); 9 of 10 orthologous groups present.

- PyrB, Asparta (COG0540; Hte carbamoyltransferase, catalytic subunit): PATL70BA_RS00705 (WP_125135566.1, 312 aa), PATL70BA_RS03515 (WP_125136084.1, 304 aa)
- AllB, Dihydroorotase (COG0044; EC 3.5.2.3): PATL70BA_RS00710 (WP_125135567.1, 428 aa), PATL70BA_RS04640 (WP_125136291.1, 430 aa), PATL70BA_RS12820 (WP_125137737.1, 432 aa)
- PyrD, Dihydroorotate dehydrogenase (COG0167; EC 1.3.5.2): PATL70BA_RS04615 (WP_125136286.1, 300 aa), PATL70BA_RS12830 (WP_125137739.1, 359 aa)
- PyrE, Orotate phosphoribosyltransferase (COG0461; EC 2.4.2.10): PATL70BA_RS04610 (WP_125136285.1, 225 aa)
- PyrF, Orotidine-5'-phosphate decarboxylase (COG0284; EC 4.1.1.23): PATL70BA_RS04635 (WP_125136290.1, 307 aa)
- Adk, Adenylate kinase (COG0563; EC 2.7.4.3): PATL70BA_RS12670 (WP_125138486.1, 214 aa)
- PyrH, Uridylate kinase (COG0528; EC 2.7.4.22): PATL70BA_RS02090 (WP_125135822.1, 234 aa)
- Ndk, Nucleoside diphosphate kinase (COG0105; EC 2.7.4.6): PATL70BA_RS14950 (WP_125138132.1, 148 aa)
- PyrG, CTP synthase (UTP-ammonia lyase) (COG0504; EC 6.3.4.2): PATL70BA_RS14320 (WP_125138015.1, 534 aa)
Not found in this genome: PyrC (COG0418)
